Organism: Lupinus albus
Source: MapMan bin assignment (PLAZA 5.0)

Genes assigned to this bin (1):
- Lalb_Chr24g0400811

MapMan bin: Photosynthesis > photophosphorylation > photosystem II > PS-II complex > reaction center complex > component D1/PsbA
Identifier: 1.1.1.2.1.1
Parent bin: Photosynthesis > photophosphorylation > photosystem II > PS-II complex > reaction center complex
